EMBL GEMs Methylomicrobium alcaliphilum 20Z: PHAs Metabolism
Organism: Methylomicrobium alcaliphilum 20Z
10 reactions and 1 gene.
The model file names no subsystems; reactions are grouped by the subsystem or pathway that their identifiers have in BiGG, VMH, KEGG or MetaCyc, so a group may be only a fragment of its pathway.

- (R)-3-Hydroxydecanoyl-[acyl-carrier protein] + CoA ⇌ Acyl carrier protein + (R)-Hydroxydecanoyl-CoA in the cytosol. 3 Hydroxyacyl ACPCoA Transacylase, no gene assigned.
- (R)-3-Hydroxydodecanoyl-[acyl-carrier protein] + CoA ⇌ Acyl carrier protein + (R)-3-Hydroxydodecanoyl-CoA in the cytosol. 3 Hydroxyacyl ACPCoA Transacylase, no gene assigned.
- (R)-3-Hydroxytetradecanoyl-[acyl-carrier protein] + CoA ⇌ Acyl carrier protein + (R)-3-hydroxytetradecanoyl-coa in the cytosol. 3 Hydroxyacyl ACPCoA Transacylase, no gene assigned.
- (R)-3-Hydroxyhexanoyl-[acyl-carrier protein] + CoA ⇌ Acyl carrier protein + (R)-Hydroxyhexanoyl-CoA in the cytosol. 3 Hydroxyacyl ACPCoA Transacylase, no gene assigned.
- (R)-3-Hydroxyoctanoyl-[acyl-carrier protein] + CoA ⇌ Acyl carrier protein + (R)-Hydroxyoctanoyl-CoA in the cytosol. 3 Hydroxyacyl ACPCoA Transacylase, no gene assigned.
- 3-Oxooctanoyl-CoA + H+ + NADPH ⇌ NADP+ + (R)-Hydroxyoctanoyl-CoA in the cytosol. 3R  3 Hydroxyacyl CoANADP oxidoreductase (EC 1.1.1.36), encoded by WP_014148505.1.
- 3-Oxohexanoyl-CoA + H+ + NADPH ⇌ NADP+ + (R)-Hydroxyhexanoyl-CoA in the cytosol. 3R  3 Hydroxyacyl CoANADP oxidoreductase (EC 1.1.1.36), encoded by WP_014148505.1.
- 3-Oxotetradecanoyl-CoA + H+ + NADPH ⇌ NADP+ + (R)-3-hydroxytetradecanoyl-coa in the cytosol. 3R  3 Hydroxyacyl CoANADP oxidoreductase (EC 1.1.1.36), encoded by WP_014148505.1.
- 3-Oxododecanoyl-CoA + H+ + NADPH ⇌ NADP+ + (R)-3-Hydroxydodecanoyl-CoA in the cytosol. R  Hydroxyacyl CoANADP oxidoreductase, encoded by WP_014148505.1.
- 3-Oxodecanoyl-CoA + H+ + NADPH ⇌ NADP+ + (R)-Hydroxydecanoyl-CoA in the cytosol. 3R  3 Hydroxyacyl CoANADP oxidoreductase (EC 1.1.1.36), encoded by WP_014148505.1.